Organism: Pseudothauera nasutitermitis. Proteins placed by automatic annotation (unreviewed entries).

Sub-pathway: XMP from IMP
Step 1 of 1: IMP dehydrogenase (EC 1.1.1.205). Genes: guaB (E6C76_06230, A0A4S4B2L7)
  IMP + NAD(+) + H2O = XMP + NADH + H(+) [RHEA:11708]

Pathway: XMP biosynthesis via de novo pathway (purine metabolism) in Pseudothauera nasutitermitis.
